Pathway: Alanine, aspartate and glutamate metabolism - Glutamicibacter ectropisis
KEGG pathway gey00250
Organism: Glutamicibacter ectropisis (Prokaryotes > Bacteria > Actinomycetota > Glutamicibacter)
Projected from a reference pathway through KEGG orthologs, so not all of it need apply to this organism.
Only part of this genome's gene assignments is listed here.
Class: Metabolism > Amino acid metabolism

Reactions
- 4-Aminobutanoate <=> Succinate semialdehyde. 4-Aminobutanoate + 2-Oxoglutarate <=> Succinate semialdehyde + L-Glutamate (R01648, EC 2.6.1.19). Catalysed by 4-aminobutyrate aminotransferase / (S)-3-amino-2-methylpropionate transaminase / 5-aminovalerate transaminase: gabT (QMQ05_11930).
- L-Glutamate <=> Ammonia + 2-Oxoglutarate. L-Glutamate + NAD+ + H2O <=> 2-Oxoglutarate + Ammonia + NADH + H+ (R00243, EC 1.4.1.2). Catalysed by glutamate dehydrogenase: QMQ05_10240.
- L-Glutamate <=> Ammonia + 2-Oxoglutarate. L-Glutamate + NADP+ + H2O <=> 2-Oxoglutarate + Ammonia + NADPH + H+ (R00248, EC 1.4.1.13, 1.4.1.4). Catalysed by glutamate dehydrogenase (NADP+): gdhA (QMQ05_12220); glutamate synthase (NADPH) large chain: gltB (QMQ05_09585).
- L-Glutamine + 2-Oxoglutarate => L-Glutamate. 2 L-Glutamate + NADP+ <=> L-Glutamine + 2-Oxoglutarate + NADPH + H+ (R00114, EC 1.4.1.13). Catalysed by glutamate synthase (NADPH) large chain: gltB.
- L-Glutamate => L-Glutamine. ATP + L-Glutamate + Ammonia <=> ADP + Orthophosphate + L-Glutamine (R00253, EC 6.3.1.2). Catalysed by glutamine synthetase: glnA (QMQ05_10060), glnA (QMQ05_10080).
- L-Glutamine => Ammonia + L-Glutamate. L-Glutamine + H2O <=> L-Glutamate + Ammonia (R00256, EC 3.5.1.2, 6.3.5.5). Catalysed by glutaminase: glsA (QMQ05_14700); carbamoyl-phosphate synthase large subunit: carB (QMQ05_08400); carbamoyl-phosphate synthase small subunit: carA (QMQ05_08405); phosphoribosylformylglycinamidine synthase subunit PurQ / glutaminase: purQ (QMQ05_01760).
- L-Glutamine => Carbamoyl phosphate. 2 ATP + L-Glutamine + HCO3- + H2O <=> 2 ADP + Orthophosphate + L-Glutamate + Carbamoyl phosphate (R00575, EC 6.3.5.5). Catalysed by carbamoyl-phosphate synthase large subunit: carB; carbamoyl-phosphate synthase small subunit: carA.
- L-Glutamine => D-Glucosamine 6-phosphate. L-Glutamine + D-Fructose 6-phosphate <=> L-Glutamate + D-Glucosamine 6-phosphate (R00768, EC 2.6.1.16). Catalysed by glutamine---fructose-6-phosphate transaminase (isomerizing): glmS (QMQ05_11425).
- L-Glutamine => 5-Phosphoribosylamine. 5-Phosphoribosylamine + Diphosphate + L-Glutamate <=> L-Glutamine + 5-Phospho-alpha-D-ribose 1-diphosphate + H2O (R01072, EC 2.4.2.14). Catalysed by amidophosphoribosyltransferase: purF (QMQ05_12425).
- L-Alanine <=> Pyruvate. L-Alanine + 2-Oxoglutarate <=> Pyruvate + L-Glutamate (R00258, EC 2.6.1.2). Catalysed by alanine-synthesizing transaminase: QMQ05_11165.
- N6-(1,2-Dicarboxyethyl)-AMP => Fumarate. N6-(1,2-Dicarboxyethyl)-AMP <=> Fumarate + AMP (R01083, EC 4.3.2.2). Catalysed by adenylosuccinate lyase: purB (QMQ05_14395).
- L-Aspartate => N-(L-Arginino)succinate. ATP + L-Citrulline + L-Aspartate <=> AMP + Diphosphate + N-(L-Arginino)succinate (R01954, EC 6.3.4.5). Catalysed by argininosuccinate synthase: argG (QMQ05_09830).
- N-(L-Arginino)succinate => Fumarate. N-(L-Arginino)succinate <=> Fumarate + L-Arginine (R01086, EC 4.3.2.1). Catalysed by argininosuccinate lyase: argH (QMQ05_05295).
